Butanoate metabolism - Xanthomonas citri subsp. citri 306
KEGG pathway xac00650
Organism: Xanthomonas citri subsp. citri 306 (Prokaryotes > Bacteria > other Gammaproteobacteria > Xanthomonas)
Genes are placed on KEGG's reference pathway by orthology. The organism may not use every step.
Class: Metabolism > Carbohydrate metabolism

## Ketone body biosynthesis, acetyl-CoA => acetoacetate/3-hydroxybutyrate/acetone (module M00088, partly present)
1. Acetyl-CoA <=> Acetoacetyl-CoA. 2 Acetyl-CoA <=> CoA + Acetoacetyl-CoA (R00238, EC 2.3.1.9). Catalysed by acetyl-CoA C-acetyltransferase: atoB (XAC1348), yfcY (XAC0213).
2. Acetoacetyl-CoA + Acetyl-CoA => (S)-3-Hydroxy-3-methylglutaryl-CoA. Reaction R01978. No gene is listed for this step.
3. (S)-3-Hydroxy-3-methylglutaryl-CoA => Acetoacetate + Acetyl-CoA. (S)-3-Hydroxy-3-methylglutaryl-CoA <=> Acetyl-CoA + Acetoacetate (R01360, EC 4.1.3.4). Catalysed by hydroxymethylglutaryl-CoA lyase: mvaB (XAC1851).
4. Acetoacetate <=> (R)-3-Hydroxybutanoate. (R)-3-Hydroxybutanoate + NAD+ <=> Acetoacetate + NADH + H+ (R01361, EC 1.1.1.30). Catalysed by 3-hydroxybutyrate dehydrogenase: hbdH1 (XAC2045).
5. From the product of step 3: Acetoacetate => Acetone. Reaction R01366. No gene is listed for this step.

## Further reactions
* Succinate semialdehyde => Succinate. Succinate semialdehyde + NAD+ + H2O <=> Succinate + NADH + H+ (R00713, EC 1.2.1.16). Catalysed by succinate-semialdehyde dehydrogenase / glutarate-semialdehyde dehydrogenase: gabD (XAC2469).
* Succinate semialdehyde => Succinate. Succinate semialdehyde + NADP+ + H2O <=> Succinate + NADPH + H+ (R00714, EC 1.2.1.16, 1.2.1.79). Catalysed by succinate-semialdehyde dehydrogenase / glutarate-semialdehyde dehydrogenase: gabD.
* Acetoacetate <=> Acetoacetyl-CoA. Succinyl-CoA + Acetoacetate <=> Succinate + Acetoacetyl-CoA (R00410, EC 2.8.3.5). Catalysed by 3-oxoacid CoA-transferase subunit A: ipsI (XAC3578); 3-oxoacid CoA-transferase subunit B: ipsJ (XAC3577).
* Succinate <=> Fumarate. Quinone + Succinate <=> Hydroquinone + Fumarate (R02164, EC 1.3.5.1). Catalysed by succinate dehydrogenase flavoprotein subunit: sdhA (XAC2077); succinate dehydrogenase iron-sulfur subunit: sdhB (XAC2078); succinate dehydrogenase cytochrome b subunit: sdhC (XAC2075); succinate dehydrogenase membrane anchor subunit: sdhD (XAC2076).
* Pyruvate => (S)-2-Acetolactate. (S)-2-Acetolactate + CO2 <=> 2 Pyruvate (R00226, EC 2.2.1.6). Catalysed by acetolactate synthase I/II/III large subunit: ilvG (XAC3452); acetolactate synthase II small subunit: ilvM (XAC3453).
* Crotonoyl-CoA => Butanoyl-CoA. Butanoyl-CoA + NAD+ <=> Crotonoyl-CoA + NADH + H+ (R01171, EC 1.3.1.44). Catalysed by enoyl-[acyl-carrier protein] reductase / trans-2-enoyl-CoA reductase (NAD+): XAC0141.
* Crotonoyl-CoA <=> (S)-3-Hydroxybutanoyl-CoA. (S)-3-Hydroxybutanoyl-CoA <=> Crotonoyl-CoA + H2O (R03026, EC 4.2.1.150, 4.2.1.17). Catalysed by short-chain-enoyl-CoA hydratase: crt (XAC1584); 3-hydroxyacyl-CoA dehydrogenase / enoyl-CoA hydratase / 3-hydroxybutyryl-CoA epimerase: fadB (XAC1318).
* (S)-3-Hydroxybutanoyl-CoA <=> Acetoacetyl-CoA. (S)-3-Hydroxybutanoyl-CoA + NAD+ <=> Acetoacetyl-CoA + NADH + H+ (R01975, EC 1.1.1.35). Catalysed by 3-hydroxyacyl-CoA dehydrogenase / enoyl-CoA hydratase / 3-hydroxybutyryl-CoA epimerase: fadB; 3-hydroxyacyl-CoA dehydrogenase: fadB (XAC2013).
* (S)-3-Hydroxybutanoyl-CoA <=> (R)-3-Hydroxybutanoyl-CoA (R03276, EC 5.1.2.3). Catalysed by 3-hydroxyacyl-CoA dehydrogenase / enoyl-CoA hydratase / 3-hydroxybutyryl-CoA epimerase: fadB.
* (R)-3-Hydroxybutanoyl-CoA <=> Acetoacetyl-CoA. (R)-3-Hydroxybutanoyl-CoA + NADP+ <=> Acetoacetyl-CoA + NADPH + H+ (R01977, EC 1.1.1.36). Catalysed by acetoacetyl-CoA reductase: phbB (XAC2401), phbB (XAC3486).
* (R)-3-Hydroxybutanoyl-CoA <=> Poly-beta-hydroxybutyrate. n (R)-3-Hydroxybutanoyl-CoA <=> Poly-beta-hydroxybutyrate + n CoA (R04254, EC 2.3.1.304). Catalysed by poly[(R)-3-hydroxyalkanoate] polymerase subunit PhaC: phbC (XAC2048); poly[(R)-3-hydroxyalkanoate] polymerase subunit PhaE: phaE (XAC2047).
* Poly-beta-hydroxybutyrate <=> (R)-3-((R)-3-Hydroxybutanoyloxy)butanoate. Poly-beta-hydroxybutyrate + H2O <=> Poly[(R)-3-hydroxybutanoate]x + (R)-3-((R)-3-Hydroxybutanoyloxy)butanoate (R05118, EC 3.1.1.75). Catalysed by poly(3-hydroxybutyrate) depolymerase: XAC1400.
* 2-Hydroxyglutarate <=> 2-Hydroxyglutaryl-CoA. Acetyl-CoA + 2-Hydroxyglutarate <=> Acetate + 2-Hydroxyglutaryl-CoA (R04000, EC 2.8.3.12). Catalysed by glutaconate CoA-transferase, subunit A: gctA (XAC0364); glutaconate CoA-transferase, subunit B: gctB (XAC0365).
